Organism: Cucumis sativus L.
Source: MapMan bin assignment (PLAZA 5.0)

Dehydrogenase (4):
CsaV3_3G044050, CsaV3_4G004380, CsaV3_4G013270, CsaV3_5G005130

MapMan bin: Nutrient uptake > nitrogen assimilation > glutamate deamination
Identifier: 25.1.5
Parent bin: Nutrient uptake > nitrogen assimilation
Child terms with annotated genes: Nutrient uptake > nitrogen assimilation > glutamate deamination > glutamate dehydrogenase (4)
